Organism: Castanea mollissima
Source: PlantRegMap (part 2 of 2)

Genes with the motif in their promoter, continued:
maker-scaffold00021-augustus-gene-0.52, g59772, g37737, maker-scaffold09047-augustus-gene-0.2, g330, g12320, maker-scaffold03116-snap-gene-0.23, g58467, maker-scaffold09912-augustus-gene-0.6, g71335, g50907, g16628, g46464, g41820, g55197, g53574, g35164, augustus_masked-scaffold01679-abinit-gene-0.12, maker-scaffold08115-snap-gene-0.14, g30568, augustus_masked-scaffold01764-abinit-gene-0.0, maker-scaffold03805-augustus-gene-0.19, maker-scaffold14006-augustus-gene-0.3, g4360, g30113,
g23581, g32553, g64961, g6837, g40741, g7105, g44919, maker-scaffold04581-snap-gene-0.12, g29142, g46109, g65171, g14737, g16153, g38110, g74035, g18543, augustus_masked-scaffold15557-abinit-gene-0.0, g19874, g5857, maker-scaffold05734-augustus-gene-0.16, maker-scaffold02613-snap-gene-0.25, g36110, g30541, g36372, g56386,
g10493, augustus_masked-scaffold01772-abinit-gene-0.0, g20717, g30753, maker-scaffold14635-snap-gene-0.2, g5704, g34986, snap_masked-scaffold01074-abinit-gene-0.20, maker-scaffold09125-augustus-gene-0.12, g6101, g52086, g45652, g17634, g59605, g10847, g13656, g21910, snap_masked-scaffold08871-abinit-gene-0.8, g28541, g12283, g29870, g7418, g78703, g38883, g65100,
g22105, maker-scaffold15439-snap-gene-0.3, g61831, g26029, g27338, g41353, maker-scaffold10651-snap-gene-0.8, maker-scaffold00324-augustus-gene-0.38, g41717, g11865, g29004, maker-scaffold30208-snap-gene-0.3, maker-scaffold05918-augustus-gene-0.11, augustus_masked-scaffold14148-abinit-gene-0.0, g34426, g48301, g74464, g65558, snap_masked-scaffold11634-abinit-gene-0.3, g14675, g6183, g15508, maker-scaffold16551-augustus-gene-0.3, g29218, maker-scaffold02460-snap-gene-0.24,
g34201, g50465, g42734, g9350, maker-scaffold00110-snap-gene-0.43, g8188, g56009, g23666, g50232, snap_masked-scaffold08584-abinit-gene-0.10, g873, maker-scaffold01036-augustus-gene-0.37, g53058, g14712, g55498, maker-scaffold01207-augustus-gene-0.37, maker-scaffold20079-augustus-gene-0.2, maker-scaffold00387-augustus-gene-0.19, g49675, g23125, g19784, g45811, g20473, g28909, maker-scaffold05025-snap-gene-0.20,
g53611, g46711, g12066, g66516, g37016, g12162, g78206, maker-scaffold25550-snap-gene-0.2, g69873, maker-scaffold07017-snap-gene-0.4, maker-scaffold03404-snap-gene-0.34, g3667, maker-scaffold04958-snap-gene-0.24, g67796, g50801, g56511, g12916, g71163, g50579, g17659, g48604, maker-scaffold09654-snap-gene-0.20, g12656, g65130, g78755,
g48964, g12139, g33687, g36278, g43857, snap_masked-scaffold18001-abinit-gene-0.2, g31964, g38836, g36449, g29340, g14715, g58002, g42049, g11523, g44707, maker-scaffold08538-augustus-gene-0.11, g51970, g3018, g32610, g70652, g8835, augustus_masked-scaffold03791-abinit-gene-0.2, maker-scaffold00038-snap-gene-1.31, g66130, g20306,
maker-scaffold00299-augustus-gene-0.35, augustus_masked-scaffold01020-abinit-gene-0.4, maker-scaffold13472-snap-gene-0.5, g6658, snap_masked-scaffold22414-abinit-gene-0.1, g32692, maker-scaffold01324-augustus-gene-0.44, g38036, g9202, g5082, g32054, g3944, g8748, maker-scaffold03037-augustus-gene-0.30, snap_masked-scaffold16014-abinit-gene-0.2, g17669, g23219, maker-scaffold05485-augustus-gene-0.18, g62985, g71852, g46465, maker-scaffold07726-augustus-gene-0.25, snap_masked-scaffold05127-abinit-gene-0.11, g9340, maker-scaffold01725-augustus-gene-0.29,
g71046, g30068, g40474, augustus_masked-scaffold00821-abinit-gene-0.2, g16139, g63040, g43066, g34320, g29505, g55614, g20321, maker-scaffold02730-augustus-gene-0.31, g49606, maker-scaffold16628-augustus-gene-0.11, g72776, g24823, maker-scaffold19275-snap-gene-0.4, g33398, snap_masked-scaffold21572-abinit-gene-0.2, augustus_masked-scaffold03636-abinit-gene-0.6, maker-scaffold02602-snap-gene-0.18, maker-scaffold08428-snap-gene-0.16, g26155, snap_masked-scaffold01204-abinit-gene-0.27, g15679,
g16748, g22756, g11691, g22103, maker-scaffold02108-augustus-gene-0.17, g73687, g75489, maker-scaffold06284-augustus-gene-0.12, snap_masked-scaffold01669-abinit-gene-0.14, g77793, g7974, g14470, g785, maker-scaffold05018-augustus-gene-0.21, maker-scaffold00057-augustus-gene-1.54, maker-scaffold01795-augustus-gene-0.30, maker-scaffold01034-snap-gene-0.35, maker-scaffold07949-snap-gene-0.12, g14892, g19444, g59634, g21146, g1271, g41113, g43739,
g51126, g74413, g68096, g66114, g42941, g12087, g57017, snap_masked-scaffold15797-abinit-gene-0.9, maker-scaffold09055-augustus-gene-0.12, g67192, maker-scaffold02296-snap-gene-0.32, g18767, g6133, maker-scaffold08322-augustus-gene-0.12, g31583, g49734, g40669, g36581, augustus_masked-scaffold16289-abinit-gene-0.2, g65920, maker-scaffold23546-snap-gene-0.4, g60983, maker-scaffold10008-snap-gene-0.9, maker-scaffold00101-augustus-gene-1.36, maker-scaffold17927-snap-gene-0.8,
g74114, g36177, g30792, g59268, g13945, g57489, maker-scaffold13874-augustus-gene-0.2, g38495, maker-scaffold02723-snap-gene-0.19, g42216, snap_masked-scaffold02268-abinit-gene-0.17, g68349, g41125, g33323, g13472, g18428, snap_masked-scaffold19857-abinit-gene-0.1, g39971, g15052, g59270, g16729, maker-scaffold07573-augustus-gene-0.13, g67918, g57181, maker-scaffold12356-snap-gene-0.3,
maker-scaffold11978-snap-gene-0.7, g54016, g49445, maker-scaffold01990-augustus-gene-0.20, g25292, g74902, g23278, g44580, snap_masked-scaffold01911-abinit-gene-0.23, maker-scaffold13927-snap-gene-0.9, g43703, augustus_masked-scaffold05207-abinit-gene-0.0, g77208, g6492, g52148, g33170, g24381, g18741, g30157, maker-scaffold07854-snap-gene-0.23, g38216, g78157, g69671, maker-scaffold00750-augustus-gene-0.22, g4595,
g1190, g39967, maker-scaffold04445-snap-gene-0.15, maker-scaffold01175-snap-gene-0.34, g2446, g7577, g30447, g79058, maker-scaffold00310-augustus-gene-0.41, g62196, g64832, g364, maker-scaffold04076-augustus-gene-0.18, g16176, g23696, g68940, g66875, g67624, maker-scaffold10644-augustus-gene-0.7, g45279, augustus_masked-scaffold18135-abinit-gene-0.0, g3518, g67076, augustus_masked-scaffold00763-abinit-gene-0.1, maker-scaffold13309-augustus-gene-0.8,
g11352, g76568, maker-scaffold02703-augustus-gene-0.15, g19447, maker-scaffold06558-snap-gene-0.14, g48693, augustus_masked-scaffold15637-abinit-gene-0.0, maker-scaffold16081-augustus-gene-0.6, g70033, g16148, g20743, snap_masked-scaffold00188-abinit-gene-0.21, g8885, g38713, g58010, g42015, maker-scaffold00487-augustus-gene-0.33, snap_masked-scaffold16324-abinit-gene-0.3, g25688, maker-scaffold15376-snap-gene-0.0, maker-scaffold00226-snap-gene-0.56, g34132, g27736, g31706, g42618,
maker-scaffold00748-snap-gene-0.41, g59942, g53469, augustus_masked-scaffold13469-abinit-gene-0.1, g9506, g62389, g67907, g44612, g43577, maker-scaffold02443-augustus-gene-0.23, g48466, maker-scaffold27374-augustus-gene-0.2, g32404, maker-scaffold14018-snap-gene-0.7, g64037, g7779, g17716, augustus_masked-scaffold03105-abinit-gene-0.1, g32563, g42805, g10052, g49072, maker-scaffold01896-augustus-gene-0.20, g27737, augustus_masked-scaffold16034-abinit-gene-0.1,
g9112, snap_masked-scaffold22914-abinit-gene-0.2, g23109, maker-scaffold03913-snap-gene-0.24, maker-scaffold02710-augustus-gene-0.16, maker-scaffold05516-augustus-gene-0.8, g20649, g61106, g73893, maker-scaffold10273-snap-gene-0.8, g51417, g38755, g77875, g14640, g13290, g65900, g69354, maker-scaffold04900-augustus-gene-0.34, g49728, g51400, augustus_masked-scaffold10417-abinit-gene-0.1, g48068, g27174, g77983, maker-scaffold06302-augustus-gene-0.12,
maker-scaffold06234-augustus-gene-0.13, maker-scaffold05158-snap-gene-0.20, maker-scaffold00913-snap-gene-0.38, g20587, g35248, maker-scaffold01334-snap-gene-0.33, g53866, snap_masked-scaffold02550-abinit-gene-0.19, g58496, g32273, g40613, maker-scaffold08323-augustus-gene-0.10, g3825, maker-scaffold12823-augustus-gene-0.7, augustus_masked-scaffold04347-abinit-gene-0.4, maker-scaffold07614-augustus-gene-0.14, g33844, g42685, g168, maker-scaffold05778-snap-gene-0.15, g1911, g43452, g41076, augustus_masked-scaffold14309-abinit-gene-0.2, augustus_masked-scaffold06808-abinit-gene-0.4,
maker-scaffold02182-snap-gene-0.23, g41072, g68121, g1735, g65528, maker-scaffold00695-augustus-gene-0.32, g74315, g18567, g55986, g12739, g40905, g23279, g62846, g3262, g27912, g24410, snap_masked-scaffold10975-abinit-gene-0.4, g21985, g47615, g71058, maker-scaffold08982-snap-gene-0.10, g54046, g77586, maker-scaffold00486-snap-gene-0.46, g60972,
g1832, g64965, augustus_masked-scaffold08702-abinit-gene-0.2, maker-scaffold02539-augustus-gene-0.16, g5920, g33731, g21183, g42108, g65716, maker-scaffold10229-snap-gene-0.7, augustus_masked-scaffold00870-abinit-gene-0.7, augustus_masked-scaffold09883-abinit-gene-0.1, g33539, g27585, g32178, g43628, g43414, g76396, g53790, maker-scaffold02211-snap-gene-0.33, g45039, g14130, g49912, g25683, g9034,
g443, maker-scaffold04604-augustus-gene-0.20, augustus_masked-scaffold07951-abinit-gene-0.4, g46743, g36715, g22790, g12612, g36035, maker-scaffold10003-augustus-gene-0.12, augustus_masked-scaffold09652-abinit-gene-0.1, g55512, g32506, maker-scaffold16308-augustus-gene-0.4, g75516, g7414, g46398, g17449, g31987, g56994, g11160, maker-scaffold34989-augustus-gene-0.0, g10381, g15379, g7747, g42695,
g60231, g58165, augustus_masked-scaffold00107-abinit-gene-0.16, g25640, augustus_masked-scaffold10085-abinit-gene-0.6, g2347, g29294, g36389, g18553, maker-scaffold04153-snap-gene-0.15, g61070, augustus_masked-scaffold00534-abinit-gene-0.10, g65705, g25819, augustus_masked-scaffold08224-abinit-gene-0.2, maker-scaffold00962-snap-gene-0.41, g34147, g40929, maker-scaffold00580-snap-gene-0.33, g66605, g39622, g69571, maker-scaffold08860-snap-gene-0.8, g10898, maker-scaffold00173-augustus-gene-0.38,
g76699, snap_masked-scaffold19398-abinit-gene-0.2, g43116, g69614, g65097, g48856, g76054, augustus_masked-scaffold01468-abinit-gene-0.5, maker-scaffold16908-snap-gene-0.5, g9325, g3691, maker-scaffold08774-snap-gene-0.6, g55366, maker-scaffold04746-snap-gene-0.20, g6647, g74800, g21901, augustus_masked-scaffold18003-abinit-gene-0.0, g23841, g14469, g10494, g26163, g60556, g24769, g53575,
g61598, g38646, snap_masked-scaffold05333-abinit-gene-0.9, augustus_masked-scaffold10083-abinit-gene-0.1, maker-scaffold03291-augustus-gene-0.17, g75199, g52373, maker-scaffold15005-augustus-gene-0.5, g16401, maker-scaffold00001-augustus-gene-0.20, g15175, maker-scaffold02937-snap-gene-0.25, g15511, maker-scaffold11651-snap-gene-0.9, g14661, g46967, g2540, g67436, g5685, g46652, maker-scaffold04523-augustus-gene-0.18, augustus_masked-scaffold34679-abinit-gene-0.0, g44913, g68960, g64658,
g46931, g49489, g19357, g51882, g5672, maker-scaffold05232-augustus-gene-0.15, g44336, maker-scaffold06103-snap-gene-0.13, g922, g61018, g50421, maker-scaffold31963-snap-gene-0.3, maker-scaffold09125-augustus-gene-0.11, g78140, g59149, g35768, g26067, g2379, g56975, maker-scaffold00414-snap-gene-1.18, g46935, g6082, g56299, maker-scaffold07213-augustus-gene-0.3, maker-scaffold00214-augustus-gene-0.37,
g51820, maker-scaffold00733-snap-gene-0.51, maker-scaffold06156-augustus-gene-0.9, augustus_masked-scaffold03069-abinit-gene-0.2, g26709, g50429, maker-scaffold03920-snap-gene-0.13, g79012, augustus_masked-scaffold04987-abinit-gene-0.1, g51174, maker-scaffold09056-augustus-gene-0.9, augustus_masked-scaffold01565-abinit-gene-0.8, g27339, g67157, g49751, g50336, maker-scaffold03463-augustus-gene-0.16, g56725, g2112, g24738, g28297, g8631, maker-scaffold13870-augustus-gene-0.7, maker-scaffold10241-snap-gene-0.15, maker-scaffold15186-snap-gene-0.7,
g28523, maker-scaffold33294-snap-gene-0.3, g23021, g32429, maker-scaffold04937-snap-gene-0.15, maker-scaffold03339-snap-gene-0.18, augustus_masked-scaffold11451-abinit-gene-0.0, g79474, g38516, g65850, g44082, g62453, g35063, maker-scaffold28144-snap-gene-0.1, g7636, snap_masked-scaffold13121-abinit-gene-0.2, g41440, g36586, g56390, maker-scaffold00396-augustus-gene-0.30, g77101, maker-scaffold34174-augustus-gene-0.3, g78904, maker-scaffold08408-augustus-gene-0.7, maker-scaffold12242-snap-gene-0.7,
augustus_masked-scaffold22782-abinit-gene-0.0, g46056, maker-scaffold01531-augustus-gene-0.30, maker-scaffold04829-augustus-gene-0.13, g49798, g25166, g4853, g1970, g4367, g70181, g36640, g8798, g17107, g26408, maker-scaffold39972-augustus-gene-0.1, g38095, g2837, snap_masked-scaffold16641-abinit-gene-0.3, g12531, g48387, g56483, g4374, maker-scaffold35245-snap-gene-0.2, g7457, g23473,
g57133, maker-scaffold07079-snap-gene-0.28, snap_masked-scaffold00861-abinit-gene-0.14, augustus_masked-scaffold10514-abinit-gene-0.0, maker-scaffold02272-augustus-gene-0.37, g28105, g13963, maker-scaffold02346-augustus-gene-0.18, g21568, augustus_masked-scaffold01528-abinit-gene-0.7, maker-scaffold08553-snap-gene-0.14, g33142, g67477, g1952, maker-scaffold15262-snap-gene-0.13, maker-scaffold10692-snap-gene-0.12, maker-scaffold07485-snap-gene-0.11, g53543, g34280, g3017, maker-scaffold10149-augustus-gene-0.8, maker-scaffold06306-augustus-gene-0.11, maker-scaffold01364-snap-gene-0.46, g5677, g18905,
maker-scaffold02411-augustus-gene-0.12, g46091, g75192, maker-scaffold03813-augustus-gene-0.19, g34599, g64211, g41043, g47721, augustus_masked-scaffold01605-abinit-gene-0.10, maker-scaffold03923-snap-gene-0.15, g53019, g57080, g31117, g38239, maker-scaffold05126-augustus-gene-0.11, g52110, g66234, g9273, g32283, maker-scaffold05863-snap-gene-0.18, maker-scaffold00806-snap-gene-0.57, g33174, g2978, maker-scaffold22384-snap-gene-0.5, g51261,
g4671, augustus_masked-scaffold00665-abinit-gene-0.1, g12324, g69848, g42314, g43548, maker-scaffold07630-augustus-gene-0.11, g51017, augustus_masked-scaffold03536-abinit-gene-0.1, g11952, g8741, maker-scaffold06942-snap-gene-0.13, g40163, maker-scaffold00906-snap-gene-0.45, g38777, g25338, g67071, g63706, g14783, g64359, g25689, g70088, g37504, g68647, g45659,
g29001, maker-scaffold02251-augustus-gene-0.25, g8036, g27482, maker-scaffold13586-augustus-gene-0.8, g77305, g4665, augustus_masked-scaffold07856-abinit-gene-0.2, g7337, g70332, g15763, g78160, maker-scaffold02675-snap-gene-0.17, g59368, g33151, g22090, g52013, g56872, augustus_masked-scaffold01064-abinit-gene-0.1, g33413, g39696, g77925, g52689, augustus_masked-scaffold00552-abinit-gene-0.1, g14019,
augustus_masked-scaffold00338-abinit-gene-0.6, g11544, maker-scaffold06979-snap-gene-0.16, augustus_masked-scaffold06534-abinit-gene-0.8, g74164, g5546, maker-scaffold03845-augustus-gene-0.18, g78709, g6293, maker-scaffold08278-augustus-gene-0.11, maker-scaffold04159-snap-gene-0.28, g18464, g58681, maker-scaffold03500-augustus-gene-0.21, augustus_masked-scaffold07317-abinit-gene-0.7, g60456, g73439, g21577, g37646, g43992, g78984, g15034, g70923, g58960, g39871,
maker-scaffold03879-augustus-gene-0.17, maker-scaffold00050-snap-gene-1.61, g1555, g7933, g22424, g27221, g40165, maker-scaffold00327-snap-gene-0.43, g34020, g77307, g64566, snap_masked-scaffold16279-abinit-gene-0.3, g64810, g77011, maker-scaffold08928-snap-gene-0.7, augustus_masked-scaffold00416-abinit-gene-0.4, g32018, g58431, g77565, g21296, g13903, g50233, g48189, g9348, g13885,
g30441, g13344, g74783, g36950, g9010, g14253, maker-scaffold00344-augustus-gene-0.29, maker-scaffold06070-snap-gene-0.13, maker-scaffold09044-augustus-gene-0.7, g46406, g72649, g29840, g57829, g50499, g40831, g60148, g72667, g9784, maker-scaffold34350-snap-gene-0.0, g49676, augustus_masked-scaffold22126-abinit-gene-0.0, g17704, g15080, maker-scaffold00273-snap-gene-1.17, snap_masked-scaffold00205-abinit-gene-1.17,
maker-scaffold03257-snap-gene-0.25, augustus_masked-scaffold00930-abinit-gene-0.12, g67123, g45329, maker-scaffold07621-snap-gene-0.8, g56294, g29755, g47449, g60594, maker-scaffold08816-augustus-gene-0.11, g70600, g68562, g23216, g76577, g15562, g31042, g40500, maker-scaffold06763-snap-gene-0.9, maker-scaffold06159-augustus-gene-0.7, g18308, g43520, g12134, g72555, g53298, maker-scaffold12284-snap-gene-0.9,
snap_masked-scaffold32406-abinit-gene-0.1, augustus_masked-scaffold05621-abinit-gene-0.1, g57503, g22824, g36392, g13929, g62849, g5293, g22710, g14440, g45541, g28484, g13152, g53980, g67219, g53821, g18159, g53133, g3072, g42756, g12193, maker-scaffold01547-snap-gene-0.30, g40046, g33153, g50405,
g13183, g66982, snap_masked-scaffold02633-abinit-gene-0.25, g13837, g59162, g49434, g10383, g60722, g12321, maker-scaffold06798-augustus-gene-0.3, g77963, g44745, maker-scaffold04619-augustus-gene-0.25, snap_masked-scaffold05728-abinit-gene-0.6, g13225, g67469, maker-scaffold13534-snap-gene-0.7, g56282, g12675, snap_masked-scaffold06423-abinit-gene-0.3, g75797, g75247, g36309, g53346, g11119,
g28333, g49615, g27730, g16601, g70937, g60982, snap_masked-scaffold21064-abinit-gene-0.0, snap_masked-scaffold10828-abinit-gene-0.7, g54327, g59391, g65299, g45750, g14047

Regulon: maker-scaffold01324-augustus-gene-0.44 targets
